Organism: Pseudomonas mangiferae. Proteins placed by automatic annotation (unreviewed entries).

Sub-pathway: (S)-ureidoglycolate from allantoate (aminidohydrolase route)
Step 1 of 1: allantoicase (EC 3.5.3.4). Genes: alc (FM069_18505, A0A553GV32)
  allantoate + H2O = (S)-ureidoglycolate + urea [RHEA:11016]

Not placed at a step:
Member: ureidoglycolate lyase (EC 4.3.2.3). Genes: allA (FM069_18510, A0A553GV05)
  (S)-ureidoglycolate = urea + glyoxylate [RHEA:11304]

Pathway: (S)-allantoin degradation (nitrogen metabolism) in Pseudomonas mangiferae.
